Biosynthesis of type II polyketide products - Streptomyces cinereoruber
KEGG pathway scin01057
Organism: Streptomyces cinereoruber (Prokaryotes > Bacteria > Actinomycetota > Streptomyces)
Genes are placed on KEGG's reference pathway by orthology. The organism may not use every step.
Class: Metabolism > Metabolism of terpenoids and polyketides

[Nogalavinone/aklavinone biosynthesis, deoxynogalonate/deoxyaklanonate => nogalavinone/aklavinone (module M00781, complete in this genome)]
1. Deoxynogalonate => Nogalonate. Deoxynogalonate + Oxygen <=> Nogalonate + H2O (R09327, EC 1.13.12.22). Catalysed by deoxynogalonate / 12-deoxyaklanonic acid monooxygenase: CP977_28060.
2. Nogalonate => Methyl nogalonate. Nogalonate + S-Adenosyl-L-methionine <=> Methyl nogalonate + S-Adenosyl-L-homocysteine (R06675, EC 2.1.1.-). Catalysed by O-methyltransferase / aklanonic acid methyltransferase: CP977_27945.
3. Methyl nogalonate <=> Nogalaviketone (R09328, EC 5.5.1.26). Catalysed by nogalonic acid methyl ester cyclase / aklanonic acid methyl ester cyclase: CP977_27950.
4. Nogalaviketone => Nogalavinone. Nogalaviketone + NADPH + H+ <=> Nogalavinone + NADP+ (R09329, EC 1.1.1.-). Catalysed by nogalaviketone/aklaviketone reductase: CP977_28115.
5. New starting compound: 12-Deoxyaklanonic acid => Aklanonate. 12-Deoxyaklanonic acid + Oxygen <=> Aklanonate + H2O (R06679, EC 1.13.12.-). Catalysed by deoxynogalonate / 12-deoxyaklanonic acid monooxygenase: CP977_28060.
6. Aklanonate => Methyl aklanonate. Aklanonate + S-Adenosyl-L-methionine <=> Methyl aklanonate + S-Adenosyl-L-homocysteine (R06680, EC 2.1.1.288). Catalysed by O-methyltransferase / aklanonic acid methyltransferase: CP977_27945.
7. Methyl aklanonate <=> Aklaviketone (R06681, EC 5.5.1.23). Catalysed by nogalonic acid methyl ester cyclase / aklanonic acid methyl ester cyclase: CP977_27950.
8. Aklaviketone => Aklavinone. Aklaviketone + NADPH + H+ <=> Aklavinone + NADP+ (R06682, EC 1.1.1.362). Catalysed by nogalaviketone/aklaviketone reductase: CP977_28115.

[Further reactions]
Pretetramid => 6-Methylpretetramide. S-Adenosyl-L-methionine + Pretetramid <=> S-Adenosyl-L-homocysteine + 6-Methylpretetramide (R09189, EC 2.1.1.-). Catalysed by C-methyltransferase: CP977_04295.
Methyl nogalonate <=> Auraviketone (R06676, EC 5.5.1.23). Catalysed by nogalonic acid methyl ester cyclase / aklanonic acid methyl ester cyclase: CP977_27950.
Nonaketamide monocyclic intermediate <=> Nonaketamide tricyclic intermediate (R09188). Catalysed by cyclase: CP977_28105.
7,9,12-Octaketide intermediate 3 => Octaketide bicyclic intermediate. 7,9,12-Octaketide intermediate 3 <=> Octaketide bicyclic intermediate + H2O (R09305, EC 4.-.-.-). Catalysed by cyclase: CP977_07435.
7,9,12-Decaketide intermediate 3 <=> Deoxynogalonate (R09325). Catalysed by cyclase: CP977_28105.
7,9,12-Decaketide intermediate 6 <=> 12-Deoxyaklanonic acid (R09326). Catalysed by cyclase: CP977_28105.
7,12-Decaketide intermediate 1 <=> Decaketide tricyclic intermediate (R09350). Catalysed by cyclase: CP977_28105.

[Modules complete in this genome]
Nogalavinone/aklavinone biosynthesis, deoxynogalonate/deoxyaklanonate => nogalavinone/aklavinone (M00781)
